Organism: Marchantia polymorpha
Source: MapMan bin assignment (MapMan store resource 538)

Genes assigned to this bin (1):
- mapoly0003s0224

MapMan bin: Protein biosynthesis > organelle machinery > plastidial ribosome biogenesis > large ribosomal subunit proteome > component uL11c
Identifier: 17.6.2.2.9
Parent bin: Protein biosynthesis > organelle machinery > plastidial ribosome biogenesis > large ribosomal subunit proteome
